A KEGG organism pathway
Organism: Thermohahella caldifontis (Prokaryotes > Bacteria > other Gammaproteobacteria > Thermohahella)
Projected from a reference pathway through KEGG orthologs, so not all of it need apply to this organism.
Only part of this genome's gene assignments is listed here.

## Genes
* rnc (AAIA72_07560): ribonuclease III [K03685; EC 3.1.26.3]
* orn (AAIA72_07150): oligoribonuclease [K13288; EC 3.1.-.-]

This pathway is Ribosome biogenesis in eukaryotes - Thermohahella caldifontis.
KEGG pathway tcd03008
Class: Genetic Information Processing > Translation
